Malonyl-CoA biosynthesis in [Enterobacter] lignolyticus SCF1

Class: Lipid metabolism. Proteins placed by automatic annotation (unreviewed entries).

Sub-pathway: malonyl-CoA from acetyl-CoA
Step 1 of 1: biotin carboxylase (EC 6.3.4.14). Genes: Entcl_0450 (E3GCN5)
  N(6)-biotinyl-L-lysyl-[protein] + hydrogencarbonate + ATP = N(6)-carboxybiotinyl-L-lysyl-[protein] + ADP + phosphate + H(+) [RHEA:13501]
Step 1 of 1: acetyl-CoA carboxytransferase (EC 2.1.3.15). Genes: accA (Entcl_3552, E3G8C5), accD (Entcl_1409, E3GAD4)
  N(6)-carboxybiotinyl-L-lysyl-[protein] + acetyl-CoA = N(6)-biotinyl-L-lysyl-[protein] + malonyl-CoA [RHEA:54728]
